A0A0G2JTJ4
Organism: Rattus norvegicus (translated from human by orthology)
Identifier: A0A0G2JTJ4

Regulation collected from pathway and interaction resources:
1. Fgfr1 acts on A0A0G2JTJ4 [CellCall, HPRD, PhosphoPoint, Wang; PMID 8663044]
2. Fgfr2 acts on A0A0G2JTJ4 [CellCall, HPRD, PhosphoPoint, Wang; PMID 8663044]
3. Fgfr3 acts on A0A0G2JTJ4 [CellCall, HPRD, PhosphoPoint, Wang; PMID 8663044]
4. Fgfr4 (Fibroblast growth factor receptor 4) acts on A0A0G2JTJ4 [CellCall, HPRD, PhosphoPoint, Wang; PMID 1385111]
5. Signalling regulators without a cited paper, each inhibits A0A0G2JTJ4: Mapk1, Mapk3, Src [Wang]
6. Rbpj induces transcription of A0A0G2JTJ4 [TFactS; PMID 15979417]